Rab15
Organism: Mus musculus (translated from human by orthology)
Evidence: text mining, prediction, high-throughput screens or automatic expansion of pathway diagrams; not curated as such by hand
Identifier: D3YYX5

Text-mined or predicted regulation:
1. Transcription factors without a cited paper, each regulates transcription of Rab15: Ctcf, Esr1, Ets1, Foxa1, Gata3, Hnf4a, Tfap2c [PAZAR, DoRothEA confidence D]; Mbd3 [ReMap, DoRothEA confidence D]